Pathway: O-Antigen nucleotide sugar biosynthesis - Ottowia sp. oral taxon 894
KEGG pathway oto00541
Organism: Ottowia sp. oral taxon 894 (Prokaryotes > Bacteria > Betaproteobacteria > Ottowia)
The steps and any description are KEGG's general ones. This genome's genes are matched to them by orthology.
Class: Metabolism > Glycan biosynthesis and metabolism

## dTDP-L-Rha biosynthesis, Glc-1P => dTDP-L-Rha (module M00793, complete in this genome)
Step 1: D-Glucose 1-phosphate => dTDP-glucose. dTTP + D-Glucose 1-phosphate <=> Diphosphate + dTDP-glucose (R02328, EC 2.7.7.24). Catalysed by glucose-1-phosphate thymidylyltransferase: ADJ79_07885.
Step 2: dTDP-glucose => dTDP-4-oxo-6-deoxy-D-glucose. dTDP-glucose <=> dTDP-4-oxo-6-deoxy-D-glucose + H2O (R06513, EC 4.2.1.46). Catalysed by dTDP-glucose 4,6-dehydratase: ADJ79_07875.
Step 3: dTDP-4-oxo-6-deoxy-D-glucose <=> dTDP-4-dehydro-beta-L-rhamnose (R06514, EC 5.1.3.13). Catalysed by dTDP-4-dehydrorhamnose 3,5-epimerase: ADJ79_07920.
Step 4: dTDP-4-dehydro-beta-L-rhamnose => dTDP-L-rhamnose. dTDP-L-rhamnose + NADP+ <=> dTDP-4-dehydro-beta-L-rhamnose + NADPH + H+ (R02777, EC 1.1.1.133). Catalysed by dTDP-4-dehydrorhamnose reductase: ADJ79_07880.

## CMP-KDO biosynthesis, ribulose-5P => CMP-KDO (module M00063, partly present)
Step 1: D-Ribulose 5-phosphate <=> D-Arabinose 5-phosphate. D-Arabinose 5-phosphate <=> D-Ribulose 5-phosphate (R01530, EC 5.3.1.13). Catalysed by arabinose-5-phosphate isomerase: ADJ79_04825.
Step 2: D-Arabinose 5-phosphate => 3-Deoxy-D-manno-octulosonate 8-phosphate. 3-Deoxy-D-manno-octulosonate 8-phosphate + Orthophosphate <=> Phosphoenolpyruvate + D-Arabinose 5-phosphate + H2O (R03254, EC 2.5.1.55). Catalysed by 2-dehydro-3-deoxyphosphooctonate aldolase (KDO 8-P synthase): ADJ79_09780.
Step 3: 3-Deoxy-D-manno-octulosonate 8-phosphate => 3-Deoxy-D-manno-octulosonate. Reaction R03350. No gene is listed for this step.
Step 4: 3-Deoxy-D-manno-octulosonate => CMP-3-deoxy-D-manno-octulosonate. CTP + 3-Deoxy-D-manno-octulosonate <=> Diphosphate + CMP-3-deoxy-D-manno-octulosonate (R03351, EC 2.7.7.38). Catalysed by 3-deoxy-manno-octulosonate cytidylyltransferase (CMP-KDO synthetase): ADJ79_08485.

## Further reactions
* Sedoheptulose 7-phosphate <=> D-glycero-beta-D-manno-Heptose 7-phosphate (R05645, EC 5.3.1.28). Catalysed by D-sedoheptulose 7-phosphate isomerase: ADJ79_07715.
* CDP-4-dehydro-6-deoxy-D-glucose => CDP-4-dehydro-3,6-dideoxy-D-glucose. CDP-4-dehydro-3,6-dideoxy-D-glucose + NAD+ + H2O <=> CDP-4-dehydro-6-deoxy-D-glucose + NADH + H+ (R03391, EC 1.17.1.1). Catalysed by CDP-4-dehydro-6-deoxyglucose reductase, E3: ADJ79_08930.
* CDP-4-dehydro-6-deoxy-D-glucose => CDP-4-dehydro-3,6-dideoxy-D-glucose. CDP-4-dehydro-3,6-dideoxy-D-glucose + NADP+ + H2O <=> CDP-4-dehydro-6-deoxy-D-glucose + NADPH + H+ (R03392, EC 1.17.1.1). Catalysed by CDP-4-dehydro-6-deoxyglucose reductase, E3: ADJ79_08930.
* Sedoheptulose 7-phosphate <=> D-glycero-alpha-D-manno-Heptose 7-phosphate (R09769, EC 5.3.1.28). Catalysed by D-sedoheptulose 7-phosphate isomerase: ADJ79_07715.
* D-Glucose 1-phosphate <=> UDP-glucose. UTP + D-Glucose 1-phosphate <=> Diphosphate + UDP-glucose (R00289, EC 2.7.7.9). Catalysed by UTP--glucose-1-phosphate uridylyltransferase: ADJ79_03415.
* N-Acetyl-alpha-D-glucosamine 1-phosphate => UDP-N-acetyl-alpha-D-glucosamine. UTP + N-Acetyl-alpha-D-glucosamine 1-phosphate <=> Diphosphate + UDP-N-acetyl-alpha-D-glucosamine (R00416, EC 2.7.7.23). Catalysed by bifunctional UDP-N-acetylglucosamine pyrophosphorylase / glucosamine-1-phosphate N-acetyltransferase: ADJ79_03795.

## Modules complete in this genome
* dTDP-L-Rha biosynthesis, Glc-1P => dTDP-L-Rha (M00793)
